Lysosome - Catenulispora acidiphila
KEGG pathway cai04142
Organism: Catenulispora acidiphila (Prokaryotes > Bacteria > Actinomycetota > Catenulispora)
Genes are placed on KEGG's reference pathway by orthology. The organism may not use every step.
Class: Cellular Processes > Transport and catabolism

Lysosomes are membrane-delimited organelles in animal cells serving as the cell's main digestive compartment to which all sorts of macromolecules are delivered for degradation. They contain more than 40 hydrolases in an acidic environment (pH of about 5). After synthesis in the ER, lysosomal enzymes are decorated with mannose-6-phosphate residues, which are recognized by mannose-6-phosphate receptors in the trans-Golgi network. They are packaged into clathrin-coated vesicles and are transported to late endosomes. Substances for digestion are acquired by the lysosomes via a series of processes including endocytosis, phagocytosis, and autophagy.

## Genes
* Caci_3722: beta-mannosidase [K01192; EC 3.2.1.25]
* Caci_3714: glucosylceramidase [K01201; EC 3.2.1.45]
* Caci_3716: glucosylceramidase [K01201; EC 3.2.1.45]
* Caci_4906: glucosylceramidase [K01201; EC 3.2.1.45]
* Caci_7221: glucosylceramidase [K01201; EC 3.2.1.45]
* Caci_0886: alpha-L-fucosidase [K01206; EC 3.2.1.51]
* Caci_4875: alpha-L-fucosidase [K01206; EC 3.2.1.51]
* Caci_4932: alpha-L-fucosidase [K01206; EC 3.2.1.51]
* Caci_4947: alpha-L-fucosidase [K01206; EC 3.2.1.51]
* Caci_4251: hexosaminidase [K12373; EC 3.2.1.52]
* Caci_4810: hexosaminidase [K12373; EC 3.2.1.52]
* Caci_5654: hexosaminidase [K12373; EC 3.2.1.52]
* Caci_7198: hexosaminidase [K12373; EC 3.2.1.52]
* Caci_8105: hexosaminidase [K12373; EC 3.2.1.52]
* Caci_7900: TMEM175 potassium channel family protein [K24915]
